# Aminoacyl-tRNA biosynthesis - Cellulomonas xiejunii
KEGG pathway cxie00970
Organism: Cellulomonas xiejunii (Prokaryotes > Bacteria > Actinomycetota > Cellulomonas)
Genes are placed on KEGG's reference pathway by orthology. The organism may not use every step.
Class: Genetic Information Processing > Translation

Reactions:
  L-Tyrosine => L-Tyrosyl-tRNA(Tyr). ATP + L-Tyrosine + tRNA(Tyr) <=> AMP + Diphosphate + L-Tyrosyl-tRNA(Tyr) (R02918, EC 6.1.1.1). Catalysed by tyrosyl-tRNA synthetase: tyrS (NP048_08200).
  L-Alanine => L-Alanyl-tRNA. ATP + L-Alanine + tRNA(Ala) <=> AMP + Diphosphate + L-Alanyl-tRNA (R03038, EC 6.1.1.7). Catalysed by alanyl-tRNA synthetase: alaS (NP048_09210).
  L-Arginine => L-Arginyl-tRNA(Arg). ATP + L-Arginine + tRNA(Arg) <=> AMP + Diphosphate + L-Arginyl-tRNA(Arg) (R03646, EC 6.1.1.19). Catalysed by arginyl-tRNA synthetase: argS (NP048_05400).
  L-Asparaginyl-tRNA(Asn) => L-Aspartyl-tRNA(Asn). L-Asparaginyl-tRNA(Asn) + L-Glutamate + Orthophosphate + ADP <=> L-Aspartyl-tRNA(Asn) + L-Glutamine + ATP + H2O (R04212, EC 6.3.5.6). Catalysed by aspartyl-tRNA(Asn)/glutamyl-tRNA(Gln) amidotransferase subunit A: gatA (NP048_05750); aspartyl-tRNA(Asn)/glutamyl-tRNA(Gln) amidotransferase subunit B: gatB (NP048_05755); aspartyl-tRNA(Asn)/glutamyl-tRNA(Gln) amidotransferase subunit C: gatC (NP048_05745).
  L-Cysteine => L-Cysteinyl-tRNA(Cys). ATP + L-Cysteine + tRNA(Cys) <=> AMP + Diphosphate + L-Cysteinyl-tRNA(Cys) (R03650, EC 6.1.1.16). Catalysed by cysteinyl-tRNA synthetase: cysS (NP048_03610).
  Glutaminyl-tRNA => L-Glutamyl-tRNA(Gln). Glutaminyl-tRNA + L-Glutamate + Orthophosphate + ADP <=> L-Glutamyl-tRNA(Gln) + L-Glutamine + ATP + H2O (R03905, EC 6.3.5.7). Catalysed by aspartyl-tRNA(Asn)/glutamyl-tRNA(Gln) amidotransferase subunit A: gatA; aspartyl-tRNA(Asn)/glutamyl-tRNA(Gln) amidotransferase subunit B: gatB; aspartyl-tRNA(Asn)/glutamyl-tRNA(Gln) amidotransferase subunit C: gatC.
  Glycine => Glycyl-tRNA(Gly). ATP + Glycine + tRNA(Gly) <=> AMP + Diphosphate + Glycyl-tRNA(Gly) (R03654, EC 6.1.1.14). Catalysed by glycyl-tRNA synthetase: NP048_11075.
  L-Histidine => L-Histidyl-tRNA(His). ATP + L-Histidine + tRNA(His) <=> AMP + Diphosphate + L-Histidyl-tRNA(His) (R03655, EC 6.1.1.21). Catalysed by histidyl-tRNA synthetase: hisS (NP048_09150).
  L-Isoleucine => L-Isoleucyl-tRNA(Ile). ATP + L-Isoleucine + tRNA(Ile) <=> AMP + Diphosphate + L-Isoleucyl-tRNA(Ile) (R03656, EC 6.1.1.5). Catalysed by isoleucyl-tRNA synthetase: ileS (NP048_07195).
  L-Leucine => L-Leucyl-tRNA. ATP + L-Leucine + tRNA(Leu) <=> AMP + Diphosphate + L-Leucyl-tRNA (R03657, EC 6.1.1.4). Catalysed by leucyl-tRNA synthetase: leuS (NP048_11345).
  L-Lysine => L-Lysyl-tRNA. ATP + L-Lysine + tRNA(Lys) <=> AMP + Diphosphate + L-Lysyl-tRNA (R03658, EC 6.1.1.6). Catalysed by lysyl-tRNA synthetase, class II: lysX (NP048_02000), lysS (NP048_03475).
  L-Methionine => L-Methionyl-tRNA. ATP + L-Methionine + tRNA(Met) <=> AMP + Diphosphate + L-Methionyl-tRNA (R03659, EC 6.1.1.10). Catalysed by methionyl-tRNA synthetase: metG (NP048_04420).
  L-Methionyl-tRNA + 10-Formyltetrahydrofolate <=> Tetrahydrofolate + N-Formylmethionyl-tRNA (R03940, EC 2.1.2.9). Catalysed by methionyl-tRNA formyltransferase: fmt (NP048_09395).
  L-Phenylalanine => L-Phenylalanyl-tRNA(Phe). ATP + L-Phenylalanine + tRNA(Phe) <=> AMP + Diphosphate + L-Phenylalanyl-tRNA(Phe) (R03660, EC 6.1.1.20). Catalysed by phenylalanyl-tRNA synthetase alpha chain: pheS (NP048_08095); phenylalanyl-tRNA synthetase beta chain: pheT (NP048_08100).
  L-Proline => L-Prolyl-tRNA(Pro). ATP + L-Proline + tRNA(Pro) <=> AMP + Diphosphate + L-Prolyl-tRNA(Pro) (R03661, EC 6.1.1.15). Catalysed by prolyl-tRNA synthetase: NP048_07480.
  L-Serine => L-Seryl-tRNA(Ser). ATP + L-Serine + tRNA(Ser) <=> AMP + Diphosphate + L-Seryl-tRNA(Ser) (R03662, EC 6.1.1.11). Catalysed by seryl-tRNA synthetase: serS (NP048_16650).
  L-Threonine => L-Threonyl-tRNA(Thr). ATP + L-Threonine + tRNA(Thr) <=> AMP + Diphosphate + L-Threonyl-tRNA(Thr) (R03663, EC 6.1.1.3). Catalysed by threonyl-tRNA synthetase: thrS (NP048_09040).
  L-Tryptophan => L-Tryptophanyl-tRNA(Trp). ATP + L-Tryptophan + tRNA(Trp) <=> AMP + Diphosphate + L-Tryptophanyl-tRNA(Trp) (R03664, EC 6.1.1.2). Catalysed by tryptophanyl-tRNA synthetase: trpS (NP048_05155), trpS (NP048_14830).
  L-Valine => L-Valyl-tRNA(Val). ATP + L-Valine + tRNA(Val) <=> AMP + Diphosphate + L-Valyl-tRNA(Val) (R03665, EC 6.1.1.9). Catalysed by valyl-tRNA synthetase: valS (NP048_07000).
  L-Aspartate => L-Aspartyl-tRNA(Asp). tRNA(Asp) + L-Aspartate + ATP <=> L-Aspartyl-tRNA(Asp) + Diphosphate + AMP (R05577, EC 6.1.1.12). Catalysed by aspartyl-tRNA synthetase: aspS (NP048_09165).
  L-Glutamate => L-Glutamyl-tRNA(Glu). tRNA(Glu) + L-Glutamate + ATP <=> L-Glutamyl-tRNA(Glu) + Diphosphate + AMP (R05578, EC 6.1.1.17). Catalysed by glutamyl-tRNA synthetase: gltX (NP048_06070).
  L-Serine => L-Seryl-tRNA(Sec). ATP + L-Serine + tRNA(Sec) <=> AMP + Diphosphate + L-Seryl-tRNA(Sec) (R08218, EC 6.1.1.11). Catalysed by seryl-tRNA synthetase: serS.

Other genes on the map:
  NP048_00070: tRNA-Ala [K14218]
  NP048_04375: tRNA-Ala [K14218]
  NP048_11450: tRNA-Ala [K14218]
  NP048_02950: tRNA-Arg [K14219]
  NP048_04115: tRNA-Arg [K14219]
  NP048_05375: tRNA-Arg [K14219]
  NP048_06730: tRNA-Arg [K14219]
  NP048_11000: tRNA-Asn [K14220]
  NP048_14760: tRNA-Asp [K14221]
  NP048_09015: tRNA-Cys [K14222]
  NP048_04510: tRNA-Gln [K14223]
  NP048_11690: tRNA-Gln [K14223]
  NP048_11685: tRNA-Glu [K14224]
  NP048_14755: tRNA-Glu [K14224]
  NP048_00840: tRNA-Gly [K14225]
  NP048_06945: tRNA-Gly [K14225]
  NP048_09020: tRNA-Gly [K14225]
  NP048_06690: tRNA-His [K14226]
  NP048_00060: tRNA-Ile [K14227]
  NP048_00180: tRNA-Leu [K14228]
  NP048_04730: tRNA-Leu [K14228]
  NP048_06635: tRNA-Leu [K14228]
  NP048_10040: tRNA-Leu [K14228]
  NP048_10290: tRNA-Leu [K14228]
  NP048_06655: tRNA-Lys [K14229]
  NP048_14495: tRNA-Lys [K14229]
  NP048_10980: tRNA-Ile [K14230]
  NP048_12445: tRNA-Met [K14230]
  NP048_13630: tRNA-Met [K14230]
  NP048_14765: tRNA-Phe [K14231]
  NP048_06930: tRNA-Pro [K14232]
  NP048_09760: tRNA-Pro [K14232]
  NP048_16105: tRNA-Pro [K14232]
  NP048_02740: tRNA-Ser [K14233]
  NP048_02910: tRNA-Ser [K14233]
  NP048_16345: tRNA-Ser [K14233]
  NP048_16565: tRNA-Ser [K14233]
  NP048_03230: tRNA-Thr [K14234]
  NP048_03660: tRNA-Thr [K14234]
  NP048_13635: tRNA-Thr [K14234]
  NP048_13545: tRNA-Trp [K14235]
  NP048_13645: tRNA-Tyr [K14236]
  NP048_09010: tRNA-Val [K14237]
  NP048_09030: tRNA-Val [K14237]
  NP048_10865: tRNA-Val [K14237]
